MapMan bin: RNA processing > pre-mRNA splicing > U2-type-intron-specific major spliceosome > U4/U6 small nuclear ribonucleoprotein particle (snRNP)
Species: Ananas comosus
Database: MapMan bin assignment (PLAZA 5.0)
Identifier: 16.2.1.3
Parent bin: RNA processing > pre-mRNA splicing > U2-type-intron-specific major spliceosome
Child terms with annotated genes: RNA processing > pre-mRNA splicing > U2-type-intron-specific major spliceosome > U4/U6 small nuclear ribonucleoprotein particle (snRNP) > protein factor (PRPF3) (1); RNA processing > pre-mRNA splicing > U2-type-intron-specific major spliceosome > U4/U6 small nuclear ribonucleoprotein particle (snRNP) > protein factor (PRPF4) (1); RNA processing > pre-mRNA splicing > U2-type-intron-specific major spliceosome > U4/U6 small nuclear ribonucleoprotein particle (snRNP) > protein factor (PRPF31) (1); RNA processing > pre-mRNA splicing > U2-type-intron-specific major spliceosome > U4/U6 small nuclear ribonucleoprotein particle (snRNP) > protein factor (NHP2L1/SNU13) (3)

RNA processing > pre-mRNA splicing > U2-type-intron-specific major spliceosome > U4/U6 small nuclear ribonucleoprotein particle (snRNP) > protein factor (PRPF3) (1):
- LOC109715196 (protein RDM16)

RNA processing > pre-mRNA splicing > U2-type-intron-specific major spliceosome > U4/U6 small nuclear ribonucleoprotein particle (snRNP) > protein factor (PRPF4) (1):
Aco001971

RNA processing > pre-mRNA splicing > U2-type-intron-specific major spliceosome > U4/U6 small nuclear ribonucleoprotein particle (snRNP) > protein factor (PRPF31) (1):
Aco003030

RNA processing > pre-mRNA splicing > U2-type-intron-specific major spliceosome > U4/U6 small nuclear ribonucleoprotein particle (snRNP) > protein factor (NHP2L1/SNU13) (3):
- Aco003043
- Aco013363
- Aco025643
